Organism: Zhouia amylolytica AD3. Proteins placed by automatic annotation (unreviewed entries).

Sub-pathway: menaquinol from 1,4-dihydroxy-2-naphthoate
Step 1 of 2: 1,4-dihydroxy-2-naphthoate polyprenyltransferase (EC 2.5.1.74). Genes: menA (P278_10490, W2UPV4)
  an all-trans-polyprenyl diphosphate + 1,4-dihydroxy-2-naphthoate + H(+) = a 2-demethylmenaquinol + CO2 + diphosphate [RHEA:26478]
Step 2 of 2: demethylmenaquinone methyltransferase (EC 2.1.1.163). Genes: menG (P278_20300, W2UNH1)
  a 2-demethylmenaquinol + S-adenosyl-L-methionine = a menaquinol + S-adenosyl-L-homocysteine + H(+) [RHEA:42640]

Not placed at a step:
Member: 2-succinyl-5-enolpyruvyl-6-hydroxy-3-cyclohexene-1-carboxylic-acid synthase (EC 2.2.1.9). Genes: menD (P278_10460, W2UN04)
  isochorismate + 2-oxoglutarate + H(+) = 5-enolpyruvoyl-6-hydroxy-2-succinyl-cyclohex-3-ene-1-carboxylate + CO2 [RHEA:25593]
Member: 1,4-dihydroxy-2-naphthoyl-CoA synthase (EC 4.1.3.36). Genes: menB (P278_10480, W2UPC7)
  2-succinylbenzoyl-CoA + H(+) = 1,4-dihydroxy-2-naphthoyl-CoA + H2O [RHEA:26562]

Pathway: menaquinone biosynthesis (quinol/quinone metabolism) in Zhouia amylolytica AD3.
